Folate biosynthesis in Geoglobus acetivorans SBH6

Genome GCA_000789255.1 (Euryarchaeota); 3 of 9 orthologous groups present.

- FolE2, GTP cyclohydrolase II (COG1469; EC 3.5.4.16): GACE_2009 (AIY91033.1, 305 aa)
- NIF3, GTP cyclohydrolase II (COG0327; EC 3.5.4.16): GACE_0016 (AIY89079.1, 247 aa)
- FolP, Dihydropteroate synthase (COG0294; EC 2.5.1.15): GACE_0163 (AIY89220.1, 476 aa)
Not found in this genome: FolE (COG0302), PhoA (COG1785), FolB (COG1539), FolK (COG0801), FolC (COG0285), FolA (COG0262)
